A KEGG organism pathway
Organism: Branchiostoma belcheri (Belcher's lancelet) (Eukaryotes > Animals > other Chordates > Cephalochordates)
Projected from a reference pathway through KEGG orthologs, so not all of it need apply to this organism.

Interactions and regulation (reference wiring, genes placed by orthology)
109478774 [MIOS] group (109478774 [MIOS], 109464463 [SEH1], 109481536 [WDR24], 109474006 [WDR59], 109472760 [SEC13]) inhibits 109469986 [DEPDC5] group (109469986 [DEPDC5], 109487342 [NPRL2], 109487439 [NPRL2], 109462665 [NPRL3]).
109469986 [DEPDC5] group inhibits 109463966 [RRAGA_B].
109463966 [RRAGA_B] binds 109465790 [RRAGC_D].
AMP activates 109476113 [PRKAA].
109476113 [PRKAA] activates the complex of 109482615 [TSC1]/109484627 [TSC2] + 109468617 [TBC1D7] by phosphorylation.
109476113 [PRKAA] inhibits 109479983 [MTOR] by phosphorylation.
The complex of 109482615 [TSC1]/109484627 [TSC2] + 109468617 [TBC1D7] inhibits 109481170 [RHEB].
109481170 [RHEB] activates 109479983 [MTOR].
109479983 [MTOR] binds 109488272 [MLST8], 109462672 [TELO2], 109471238 [RAPTOR] and 109462115 [TTI1].
109479983 [MTOR] activates 109465032 [CLIP1], 109478701 [GRB10], 109483674 [LPIN] and 109462865 [RPS6KB] by phosphorylation.
109479983 [MTOR] inhibits 109465812 [ULK1] by phosphorylation.
109462672 [TELO2] binds 109462115 [TTI1].
109462865 [RPS6KB] activates 109470405 [EIF4B] and 109480739 [RP-S6e] by phosphorylation.
The complex of 109486133 [STK11] + 109474174 [STRADA] + 109485752 [CAB39] activates 109476113 [PRKAA] by phosphorylation.
109477628 [SLC38A9] activates 109470637 [LAMTOR1] group (109470637 [LAMTOR1], 109462884 [LAMTOR2], 109471750 [LAMTOR3], 109481503 [LAMTOR4], 109477239 [LAMTOR5]).
109470637 [LAMTOR1] group activates the complex of 109463966 [RRAGA_B] + 109465790 [RRAGC_D].
The complex of 109463966 [RRAGA_B] + 109465790 [RRAGC_D] activates 109479983 [MTOR].
109484061 [ATPeV1A] group (109484061 [ATPeV1A], 109463238 [ATPeV1B], 109473038 [ATPeV1C], 109471029 [ATPeV1D], 109467474 [ATPeV1E], 109475812 [ATPeV1F], 109466161 [ATPeV1G], 109476412 [ATPeV1H]) activates 109470637 [LAMTOR1] group.
109481421 [FNIP1] binds 109485983 [FLCN].
The complex of 109485983 [FLCN] + 109481421 [FNIP1] activates the complex of 109463966 [RRAGA_B] + 109465790 [RRAGC_D].
109486198 [SKP2] inhibits 109463966 [RRAGA_B] by ubiquitination.
109465431 [WNT1] group (109465431 [WNT1], 109477463 [WNT2], 109465267 [WNT3], 109477379 [WNT5], 109465440 [WNT6], 109476910 [WNT7], 109478337 [WNT8], 109465418 [WNT9], 109465268 [WNT10], 109464459 [WNT11], 109476891 [WNT16]) activates the complex of 109461701 [FZD1_7] group (109461701 [FZD1_7], 109487473 [FZD1_7], 109477846 [FZD2], 109473458 [FZD4], 109479989 [FZD5_8], 109481198 [FZD9_10]) + 109477667 [LRP5_6] group (109477667 [LRP5_6], 109477845 [LRP5_6], 109481607 [LRP5_6], 109481815 [LRP5_6], 109485957 [LRP5_6]).
The complex of 109461701 [FZD1_7] group + 109477667 [LRP5_6] group activates 109480017 [DVL].
109480017 [DVL] inhibits 109470282 [GSK3B].
109470282 [GSK3B] activates the complex of 109482615 [TSC1]/109484627 [TSC2] + 109468617 [TBC1D7] by phosphorylation.
109461701 [FZD1_7] group binds 109477667 [LRP5_6] group.
109485168 [TNFRSF1A] activates 109478257 [IKBKB].
109478257 [IKBKB] inhibits the complex of 109482615 [TSC1]/109484627 [TSC2] + 109468617 [TBC1D7] by phosphorylation.
109467011 [DEPTOR] inhibits 109479983 [MTOR].
109483807 [GRB2] activates 109472122 [SOS].
109472122 [SOS] activates 109481866 [KRAS]/109484196 [KRAS].
109481866 [KRAS]/109484196 [KRAS] activates 109476887 [BRAF].
109476887 [BRAF] activates 109466296 [MAP2K1] by phosphorylation.
109466296 [MAP2K1] activates 109468543 [ERK] by phosphorylation.
109468543 [ERK] activates 109485615 [RPS6KA] by phosphorylation.
109468543 [ERK] inhibits the complex of 109482615 [TSC1]/109484627 [TSC2] + 109468617 [TBC1D7] by phosphorylation.
109485615 [RPS6KA] inhibits the complex of 109482615 [TSC1]/109484627 [TSC2] + 109468617 [TBC1D7] by phosphorylation.
109485401 [PTEN] inhibits Phosphatidylinositol-3,4,5-trisphosphate by phosphorylation.
Phosphatidylinositol-3,4,5-trisphosphate activates 109462798 [PDPK1].
109462798 [PDPK1] activates 109465749 [AKT] by phosphorylation.
109465749 [AKT] inhibits the complex of 109482615 [TSC1]/109484627 [TSC2] + 109468617 [TBC1D7] by phosphorylation.
109479983 [MTOR] binds 109467058 [RICTOR].
109479983 [MTOR] activates 109466815 [RHOA]/109473567 [RHOA]/109478272 [RHOA] and 109483429 [PRKCA] by phosphorylation.
109467058 [RICTOR] binds 109482454 [MAPKAP1] and 109473918 [PRR5].
109479966 [PIK3CA_B_D]/109480004 [PIK3CA_B_D]/109475961 [PIK3R1_2_3] activates Phosphatidylinositol-3,4,5-trisphosphate.
109479966 [PIK3CA_B_D]/109480004 [PIK3CA_B_D]/109475961 [PIK3R1_2_3] activates 109479983 [MTOR] by phosphorylation.

Genes
109477463: wingless-type MMTV integration site family, member 2 [K00182]
109465267: wingless-type MMTV integration site family, member 3 [K00312]
109477379: wingless-type MMTV integration site family, member 5 [K00444]
109465440: wingless-type MMTV integration site family, member 6 [K00445]
109476910: wingless-type MMTV integration site family, member 7 [K00572]
109478337: wingless-type MMTV integration site family, member 8 [K00714]
109479966: LOW QUALITY PROTEIN: phosphatidylinositol 4,5-bisphosphate 3-kinase catalytic subunit alpha isoform-like [K00922; EC 2.7.1.153]
109480004: phosphatidylinositol 4,5-bisphosphate 3-kinase catalytic subunit delta isoform-like [K00922; EC 2.7.1.153]
109465418: wingless-type MMTV integration site family, member 9 [K01064]
109485401: phosphatidylinositol-3,4,5-trisphosphate 3-phosphatase and dual-specificity protein phosphatase PTEN [K01110; EC 3.1.3.16, 3.1.3.48, 3.1.3.67]
109465268: wingless-type MMTV integration site family, member 10 [K01357]
109464459: wingless-type MMTV integration site family, member 11 [K01384]
109476891: wingless-type MMTV integration site family, member 16 [K01558]
109476412: V-type H+-transporting ATPase subunit H [K02144]
109484061: V-type H+-transporting ATPase subunit A [K02145; EC 7.1.2.2]
109463238: V-type H+-transporting ATPase subunit B [K02147]
109473038: V-type H+-transporting ATPase subunit C [K02148]
109471029: V-type H+-transporting ATPase subunit D [K02149]
109467474: V-type H+-transporting ATPase subunit E [K02150]
109475812: V-type H+-transporting ATPase subunit F [K02151]
109466161: V-type H+-transporting ATPase subunit G [K02152]
109477846: frizzled 2 [K02235]
109480017: segment polarity protein dishevelled [K02353]
109473458: frizzled 4 [K02354]
109479989: frizzled 5/8 [K02375]
109461701: LOW QUALITY PROTEIN: frizzled-2-like [K02432]
109487473: uncharacterized protein LOC109487473 [K02432]
109475961: LOW QUALITY PROTEIN: phosphatidylinositol 3-kinase regulatory subunit alpha-like [K02649]
109483429: protein kinase C alpha type-like isoform X1 [K02677; EC 2.7.11.13]
109481198: frizzled 9/10 [K02842]
109480739: small subunit ribosomal protein S6e [K02991]
109477667: uncharacterized protein LOC109477667 [K03068]
109477845: uncharacterized protein LOC109477845 [K03068]
109481607: low-density lipoprotein receptor-related protein 6-like [K03068]
109481815: low-density lipoprotein receptor-related protein 6-like [K03068]
109485957: low-density lipoprotein receptor-related protein 4-like isoform X1 [K03068]
109470282: glycogen synthase kinase-3 beta-like isoform X1 [K03083; EC 2.7.11.26]
109472122: son of sevenless [K03099]
109485168: uncharacterized protein LOC109485168 [K03158]
109465431: wingless-type MMTV integration site family, member 1 [K03209]
109470405: eukaryotic translation initiation factor 4B-like [K03258]
109477782: eukaryotic translation initiation factor 4E type 2-like [K03259]
109485362: eukaryotic translation initiation factor 4E-1A-like [K03259]
109485414: eukaryotic translation initiation factor 4E-1A-like [K03259]
109486198: S-phase kinase-associated protein 2-like [K03875]
109483807: growth factor receptor-bound protein 2-like isoform X1 [K04364]
109476887: serine\/threonine-protein kinase B-raf-like [K04365; EC 2.7.11.1]
109466296: LOW QUALITY PROTEIN: dual specificity mitogen-activated protein kinase kinase 1-like [K04368; EC 2.7.12.2]
109471750: ragulator complex protein LAMTOR3 [K04370]
109468543: mitogen-activated protein kinase 1-like [K04371; EC 2.7.11.24]
109485615: ribosomal protein S6 kinase alpha-3-like [K04373; EC 2.7.11.1]
109465749: RAC-gamma serine\/threonine-protein kinase-like [K04456; EC 2.7.11.1]
109466815: ras-like GTP-binding protein Rho1 [K04513]
109473567: ras-like GTP-binding protein RHO [K04513]
109478272: rho-related GTP-binding protein RhoA-C [K04513]
109462865: ribosomal protein S6 kinase beta-1-like [K04688; EC 2.7.11.1]
109462798: 3-phosphoinositide-dependent protein kinase 1-like isoform X1 [K06276; EC 2.7.11.1]
109476113: 5'-AMP-activated protein kinase catalytic subunit alpha-2-like isoform X1 [K07198; EC 2.7.11.31]
109479983: serine\/threonine-protein kinase mTOR-like [K07203; EC 2.7.11.1]
109471238: regulatory-associated protein of mTOR-like [K07204]
109482615: tuberous sclerosis 1 [K07206]
109484627: tuberous sclerosis 2 [K07207]
109481170: Ras homolog enriched in brain [K07208]
109478257: inhibitor of nuclear factor kappa-B kinase subunit beta-like [K07209; EC 2.7.11.10]
109486133: serine\/threonine-protein kinase stk11-like [K07298; EC 2.7.11.1]
109481866: GTPase HRas-like isoform X1 [K07827]
109484196: GTPase HRas [K07827]
109488272: target of rapamycin complex subunit lst8-like [K08266]
109467058: rapamycin-insensitive companion of mTOR-like [K08267]
109474174: STE20-related kinase adapter protein alpha-like [K08271]
109485752: calcium binding protein 39 [K08272]
109485983: folliculin [K09594]
109465032: CAP-Gly domain-containing linker protein 1-like isoform X1 [K10421]
109462672: telomere length regulation protein TEL2 homolog [K11137]
109463548: large neutral amino acids transporter small subunit 1-like [K13780]
109473709: large neutral amino acids transporter small subunit 1-like isoform X1 [K13780]
109473711: large neutral amino acids transporter small subunit 2-like [K13780]
109472760: protein SEC13 homolog [K14004]
109464463: nucleoporin seh1-like [K14299]
109477628: solute carrier family 38 (sodium-coupled neutral amino acid transporter), member 9 [K14995]
109483674: phosphatidate phosphatase LPIN [K15728; EC 3.1.3.4]
109463966: Ras-related GTP-binding protein A/B [K16185]
109465790: Ras-related GTP-binding protein C/D [K16186]
109477239: ragulator complex protein LAMTOR5 [K16344]
109478701: growth factor receptor-bound protein 14-like isoform X1 [K20064]
109468617: TBC1 domain family member 7-like [K20396]
109470637: ragulator complex protein LAMTOR1 [K20397]
109462884: ragulator complex protein LAMTOR2 [K20398]
109481503: ragulator complex protein LAMTOR4 [K20399]
109481421: folliculin-interacting protein 1 [K20400]
109467011: DEP domain-containing mTOR-interacting protein-like [K20402]
109462115: TELO2-interacting protein 1 homolog [K20403]
109469986: LOW QUALITY PROTEIN: DEP domain-containing protein 5-like [K20404]
109487342: nitrogen permease regulator 2-like protein [K20405]
109487439: nitrogen permease regulator 2-like protein [K20405]
109462665: nitrogen permease regulator 3-like protein [K20406]
109478774: WD repeat-containing protein mio-A-like isoform X1 [K20407]
109481536: WD repeat-containing protein 24-like [K20408]
109474006: WD repeat-containing protein 59-like isoform X1 [K20409]
109482454: target of rapamycin complex 2 subunit MAPKAP1-like isoform X1 [K20410]
109473918: proline-rich protein 5-like isoform X1 [K20411]
109465812: serine\/threonine-protein kinase unc-51-like [K21357; EC 2.7.11.1]
109485019: cytosolic arginine sensor for mTORC1 subunit 2 [K23081]

The pathway described above: mTOR signaling pathway - Branchiostoma belcheri (Belcher's lancelet)
KEGG pathway bbel04150
Class: Environmental Information Processing > Signal transduction
